One subsystem of EMBL GEMs Saccharomonospora azurea NA 128, a genome-scale metabolic model of Saccharomonospora azurea NA 128: 13 reactions and 18 genes.
The model file names no subsystems; reactions are grouped by the subsystem or pathway that their identifiers have in BiGG, VMH, KEGG or MetaCyc, so a group may be only a fragment of its pathway.

1. Aspartate kinase, EC 2.7.2.4
   L-Aspartate + ATP <=> 4-Phospho-L-aspartate + ADP  (cytosol)
   Genes: WP_005441808.1 or WP_005444985.1

2. Aspartate-semialdehyde dehydrogenase, EC 1.2.1.11
   L-Aspartate 4-semialdehyde + NADP+ + Phosphate <=> 4-Phospho-L-aspartate + H+ + NADPH  (cytosol)
   Genes: WP_005441807.1

3. L-allo-threonine dehydrogenase, EC 1.1.1.381
   L-Allo-threonine + NADP+ <=> L-2-Amino-3-oxobutanoate + H+ + NADPH  (cytosol)
   Genes: WP_005442989.1

4. Homoserine dehydrogenase (NADPH), EC 1.1.1.3
   L-Homoserine + NADP+ <=> L-Aspartate 4-semialdehyde + H+ + NADPH  (cytosol)
   Genes: WP_005440526.1

5. Dihydrodipicolinate synthase
   L-Aspartate 4-semialdehyde + Pyruvate => 2,3-Dihydrodipicolinate + H+ + 2 H2O  (cytosol)
   Genes: WP_005439648.1 or WP_005444578.1

6. Dihydrodipicolinate reductase (NADPH), EC 1.3.1.26
   2,3-Dihydrodipicolinate + H+ + NADPH => NADP+ + 2,3,4,5-Tetrahydrodipicolinate  (cytosol)
   Genes: WP_005445257.1

7. Tetrahydrodipicolinate succinylase, EC 2.3.1.117
   H2O + Succinyl-CoA + 2,3,4,5-Tetrahydrodipicolinate => CoA + N-Succinyl-2-L-amino-6-oxoheptanedioate  (cytosol)
   Genes: WP_005443366.1 or WP_005443654.1

8. Succinyldiaminopimelate transaminase, EC 2.6.1.17
   2-Oxoglutarate + N-Succinyl-LL-2,6-diaminoheptanedioate <=> L-Glutamate + N-Succinyl-2-L-amino-6-oxoheptanedioate  (cytosol)
   Genes: WP_005442941.1 or WP_005443639.1

9. Homoserine kinase, EC 2.7.1.39
   ATP + L-Homoserine => ADP + H+ + O-Phospho-L-homoserine  (cytosol)
   Genes: WP_040927714.1

10. Threonine synthase, EC 4.2.3.1
   H2O + O-Phospho-L-homoserine => Phosphate + L-Threonine  (cytosol)
   Genes: WP_005440525.1 or WP_005444617.1

11. Succinyl-diaminopimelate desuccinylase, EC 3.5.1.18
   H2O + N-Succinyl-LL-2,6-diaminoheptanedioate => LL-2,6-Diaminoheptanedioate + Succinate  (cytosol)
   Genes: WP_005443656.1

12. Diaminopimelate epimerase, EC 5.1.1.7
   LL-2,6-Diaminoheptanedioate <=> Meso-2,6-Diaminoheptanedioate  (cytosol)
   Genes: WP_005440092.1

13. Diaminopimelate decarboxylase, EC 4.1.1.20
   Meso-2,6-Diaminoheptanedioate + H+ => CO2 + L-Lysine  (cytosol)
   Genes: WP_005440527.1

Subsystem: Threonine and Lysine Metabolism